# Biotin metabolism - Aliiroseovarius crassostreae
KEGG pathway acro00780
Organism: Aliiroseovarius crassostreae (Prokaryotes > Bacteria > Alphaproteobacteria > Aliiroseovarius)
Genes are placed on KEGG's reference pathway by orthology. The organism may not use every step.
Class: Metabolism > Metabolism of cofactors and vitamins

Biotin biosynthesis, pimeloyl-ACP/CoA => biotin (module M00123, complete in this genome)
1. Pimeloyl-[acyl-carrier protein] => 8-Amino-7-oxononanoate. Pimeloyl-[acyl-carrier protein] + L-Alanine <=> 8-Amino-7-oxononanoate + Acyl-carrier protein + CO2 (R10124, EC 2.3.1.47). Catalysed by 8-amino-7-oxononanoate synthase: K3J57_15855.
2. New starting compound: Pimeloyl-CoA => 8-Amino-7-oxononanoate. Pimeloyl-CoA + L-Alanine <=> 8-Amino-7-oxononanoate + CoA + CO2 (R03210, EC 2.3.1.47). Catalysed by 8-amino-7-oxononanoate synthase: K3J57_15855.
3. 8-Amino-7-oxononanoate => 7,8-Diaminononanoate. S-Adenosyl-L-methionine + 8-Amino-7-oxononanoate <=> S-Adenosyl-4-methylthio-2-oxobutanoate + 7,8-Diaminononanoate (R03231, EC 2.6.1.62). Catalysed by adenosylmethionine---8-amino-7-oxononanoate aminotransferase: bioA (K3J57_15845).
4. 7,8-Diaminononanoate => Dethiobiotin. ATP + 7,8-Diaminononanoate + CO2 <=> ADP + Orthophosphate + Dethiobiotin (R03182, EC 6.3.3.3). Catalysed by dethiobiotin synthetase: bioD (K3J57_15850).
5. Dethiobiotin => Biotin. Dethiobiotin + Sulfur donor + 2 S-Adenosyl-L-methionine + 2 e- + 2 H+ <=> Biotin + 2 L-Methionine + 2 5'-Deoxyadenosine (R01078, EC 2.8.1.6). Catalysed by biotin synthase: bioB (K3J57_15860).

Pimeloyl-ACP biosynthesis, BioC-BioH pathway, malonyl-ACP => pimeloyl-ACP (module M00572, partly present)
1. Malonyl-[acyl-carrier protein] => Malonyl-[acp] methyl ester. S-Adenosyl-L-methionine + Malonyl-[acyl-carrier protein] <=> S-Adenosyl-L-homocysteine + Malonyl-[acp] methyl ester (R09543, EC 2.1.1.197). Catalysed by malonyl-CoA O-methyltransferase: K3J57_15835.
2. Malonyl-[acp] methyl ester => 3-Ketoglutaryl-[acp] methyl ester. Malonyl-[acp] methyl ester + Malonyl-[acyl-carrier protein] <=> 3-Ketoglutaryl-[acp] methyl ester + CO2 + Acyl-carrier protein (R10115, EC 2.3.1.179, 2.3.1.41). Catalysed by 3-oxoacyl-[acyl-carrier-protein] synthase I: fabB (K3J57_11015); 3-oxoacyl-[acyl-carrier-protein] synthase II: fabF (K3J57_05105).
3. 3-Ketoglutaryl-[acp] methyl ester => 3-Hydroxyglutaryl-[acp] methyl ester. 3-Ketoglutaryl-[acp] methyl ester + NADPH + H+ <=> 3-Hydroxyglutaryl-[acp] methyl ester + NADP+ (R10116, EC 1.1.1.100). Catalysed by 3-oxoacyl-[acyl-carrier protein] reductase: K3J57_03085, fabG (K3J57_05095), K3J57_08305.
4. 3-Hydroxyglutaryl-[acp] methyl ester => Enoylglutaryl-[acp] methyl ester. 3-Hydroxyglutaryl-[acp] methyl ester <=> Enoylglutaryl-[acp] methyl ester + H2O (R10117, EC 4.2.1.59). Catalysed by 3-hydroxyacyl-[acyl-carrier-protein] dehydratase: fabZ (K3J57_06820).
5. Enoylglutaryl-[acp] methyl ester => Glutaryl-[acp] methyl ester. Enoylglutaryl-[acp] methyl ester + NADPH + H+ <=> Glutaryl-[acp] methyl ester + NADP+ (R10118, EC 1.3.1.10). Catalysed by enoyl-[acyl-carrier protein] reductase I: fabI (K3J57_07515), K3J57_11020.
6. Glutaryl-[acp] methyl ester => 3-Ketopimeloyl-[acp] methyl ester. Glutaryl-[acp] methyl ester + Malonyl-[acyl-carrier protein] <=> 3-Ketopimeloyl-[acp] methyl ester + CO2 + Acyl-carrier protein (R10119, EC 2.3.1.179, 2.3.1.41). Catalysed by 3-oxoacyl-[acyl-carrier-protein] synthase I: fabB; 3-oxoacyl-[acyl-carrier-protein] synthase II: fabF.
7. 3-Ketopimeloyl-[acp] methyl ester => 3-Hydroxypimeloyl-[acp] methyl ester. 3-Ketopimeloyl-[acp] methyl ester + NADPH + H+ <=> 3-Hydroxypimeloyl-[acp] methyl ester + NADP+ (R10120, EC 1.1.1.100). Catalysed by 3-oxoacyl-[acyl-carrier protein] reductase: K3J57_03085, fabG, K3J57_08305.
8. 3-Hydroxypimeloyl-[acp] methyl ester => Enoylpimeloyl-[acp] methyl ester. 3-Hydroxypimeloyl-[acp] methyl ester <=> Enoylpimeloyl-[acp] methyl ester + H2O (R10121, EC 4.2.1.59). Catalysed by 3-hydroxyacyl-[acyl-carrier-protein] dehydratase: fabZ.
9. Enoylpimeloyl-[acp] methyl ester => Pimeloyl-[acyl-carrier protein] methyl ester. Enoylpimeloyl-[acp] methyl ester + NADPH + H+ <=> Pimeloyl-[acyl-carrier protein] methyl ester + NADP+ (R10122, EC 1.3.1.10). Catalysed by enoyl-[acyl-carrier protein] reductase I: fabI, K3J57_11020.
10. Pimeloyl-[acyl-carrier protein] methyl ester => Pimeloyl-[acyl-carrier protein]. Reaction R09725. No gene is listed for this step.

Further reactions
8-Amino-7-(carboxyamino)nonanoate => Dethiobiotin. 8-Amino-7-(carboxyamino)nonanoate + ATP <=> Dethiobiotin + ADP + Orthophosphate (R12934, EC 6.3.3.3). Catalysed by dethiobiotin synthetase: bioD.
Biotin => Biotinyl-5'-AMP. ATP + Biotin <=> Diphosphate + Biotinyl-5'-AMP (R01074, EC 6.3.4.15). Catalysed by BirA family transcriptional regulator, biotin operon repressor / biotin---[acetyl-CoA-carboxylase] ligase: K3J57_08350.
Biotinyl-5'-AMP => Holo-[carboxylase]. Biotinyl-5'-AMP + Apo-[carboxylase] <=> AMP + Holo-[carboxylase] (R05145, EC 6.3.4.15). Catalysed by BirA family transcriptional regulator, biotin operon repressor / biotin---[acetyl-CoA-carboxylase] ligase: K3J57_08350.

Modules complete in this genome
Biotin biosynthesis, pimeloyl-ACP/CoA => biotin (M00123)
